alpha-Linolenic acid metabolism - Streptomyces chengbuensis
KEGG pathway sche00592
Organism: Streptomyces chengbuensis (Prokaryotes > Bacteria > Actinomycetota > Streptomyces)
The steps and any description are KEGG's general ones. This genome's genes are matched to them by orthology.
Class: Metabolism > Lipid metabolism

Reactions:
- 3-Oxo-OPC8-CoA => OPC6-CoA. OPC6-CoA + Acetyl-CoA <=> CoA + 3-Oxo-OPC8-CoA (R07891, EC 2.3.1.16). Catalysed by acetyl-CoA acyltransferase: QRN89_08300, QRN89_10215, QRN89_10350, QRN89_26790.
- 3-Oxo-OPC6-CoA => OPC4-CoA. OPC4-CoA + Acetyl-CoA <=> CoA + 3-Oxo-OPC6-CoA (R07895, EC 2.3.1.16). Catalysed by acetyl-CoA acyltransferase: QRN89_08300, QRN89_10215, QRN89_10350, QRN89_26790.
- 3-Oxo-OPC4-CoA => (+)-7-Isojasmonic acid CoA. (+)-7-Isojasmonic acid CoA + Acetyl-CoA <=> CoA + 3-Oxo-OPC4-CoA (R07899, EC 2.3.1.16). Catalysed by acetyl-CoA acyltransferase: QRN89_08300, QRN89_10215, QRN89_10350, QRN89_26790.
